Complex: Predicted complex ALKBH3-ASCC1-ASCC2-ASCC3 and others
Organism: Homo sapiens
Complex Portal accession: CPX-14475

Components:
- PITPNM1 (Membrane-associated phosphatidylinositol transfer protein 1, UniProt O00562)
- TRIP4 (Activating signal cointegrator 1, UniProt Q15650)
- ASCC3 (Activating signal cointegrator 1 complex subunit 3, UniProt Q8N3C0)
- ASCC1 (Activating signal cointegrator 1 complex subunit 1, UniProt Q8N9N2)
- ALKBH3 (Alpha-ketoglutarate-dependent dioxygenase alkB homolog 3, UniProt Q96Q83)
- ASCC2 (Activating signal cointegrator 1 complex subunit 2, UniProt Q9H1I8)

hu.MAP: huMAP3_00443.1
Evidence: machine learning method evidence used in automatic assertion (ECO:0008004)